Ascorbate and aldarate metabolism - Bacillus kandeliae
KEGG pathway bkn00053
Organism: Bacillus kandeliae (Prokaryotes > Bacteria > Bacilli > Bacillus)
Derived from the reference map by orthology, which does not show that the pathway is active here.
Only part of this genome's gene assignments is listed here.
Class: Metabolism > Carbohydrate metabolism

Reactions:
  UDP-glucuronate <=> UDP-D-galacturonate (R01385, EC 5.1.3.6). Catalysed by UDP-glucuronate 4-epimerase: WDJ61_13330.

Modules complete in this genome:
  UDP-GlcA/GalA biosynthesis, UDP-Glc => UDP-GlcA => UDP-GalA (M00999)
